CDP-diacylglycerol biosynthesis in Roseateles toxinivorans

Class: Phospholipid metabolism. Proteins placed by automatic annotation (unreviewed entries).

Sub-pathway: CDP-diacylglycerol from sn-glycerol 3-phosphate
Step 3 of 3: phosphatidate cytidylyltransferase (EC 2.7.7.41). Genes: DES47_101272 (A0A4R6QSP8)
  a 1,2-diacyl-sn-glycero-3-phosphate + CTP + H(+) = a CDP-1,2-diacyl-sn-glycerol + diphosphate [RHEA:16229]
